Peroxisome - Akkermansia muciniphila
KEGG pathway amu04146
Organism: Akkermansia muciniphila (Prokaryotes > Bacteria > Verrucomicrobiota > Akkermansia)
Genes are placed on KEGG's reference pathway by orthology. The organism may not use every step.
Class: Cellular Processes > Transport and catabolism

[Genes]
* Amuc_1880: isocitrate/isopropylmalate dehydrogenase [K00031; EC 1.1.1.42]
* Amuc_2070: Catalase [K03781; EC 1.11.1.6]
* Amuc_1592: Superoxide dismutase [K04564; EC 1.15.1.1]
